A KEGG organism pathway
Organism: Methylophilus medardicus (Prokaryotes > Bacteria > Betaproteobacteria > Methylophilus)
Genes are placed on KEGG's reference pathway by orthology. The organism may not use every step.
Only part of this genome's gene assignments is listed here.

[Reactions]
3-Phosphonopyruvate => Phosphonoacetaldehyde. 3-Phosphonopyruvate <=> Phosphonoacetaldehyde + CO2 (R04053, EC 4.1.1.82). Catalysed by phosphonopyruvate decarboxylase: aepY (FIU01_07275).

This pathway is Phosphonate and phosphinate metabolism - Methylophilus medardicus.
KEGG pathway mmec00440
Class: Metabolism > Metabolism of other amino acids
